DUMP biosynthesis in Myroides marinus

Class: Pyrimidine metabolism. Proteins placed by automatic annotation (unreviewed entries).

Sub-pathway: dUMP from dCTP (dUTP route)
Step 2 of 2: dUTP diphosphatase (EC 3.6.1.23). Genes: dut (AV926_09025, A0A161SIF0)
  dUTP + H2O = dUMP + diphosphate + H(+) [RHEA:10248]
